Peptidoglycan biosynthesis in Humisphaera borealis

Class: Cell wall biogenesis. Proteins placed by automatic annotation (unreviewed entries).

Member: D-alanine--D-alanine ligase (EC 6.3.2.4). Genes: ddl (IPV69_22705, A0A7M2WU48)
  2 D-alanine + ATP = D-alanyl-D-alanine + ADP + phosphate + H(+) [RHEA:11224]
Member: UDP-N-acetylmuramate dehydrogenase (EC 1.3.1.98). Genes: murB (IPV69_22710, A0A7M2X519)
  UDP-N-acetyl-alpha-D-muramate + NADP(+) = UDP-N-acetyl-3-O-(1-carboxyvinyl)-alpha-D-glucosamine + NADPH + H(+) [RHEA:12248]
Member: glutamate racemase (EC 5.1.1.3). Genes: murI (IPV69_19835, A0A7M2WSJ4)
  L-glutamate = D-glutamate [RHEA:12813]
Member: UDP-N-acetylmuramoyl-L-alanine--D-glutamate ligase (EC 6.3.2.9). Genes: murD (IPV69_14370, A0A7M2WQF0)
  UDP-N-acetyl-alpha-D-muramoyl-L-alanine + D-glutamate + ATP = UDP-N-acetyl-alpha-D-muramoyl-L-alanyl-D-glutamate + ADP + phosphate + H(+) [RHEA:16429]
Member: UDP-N-acetylglucosamine 1-carboxyvinyltransferase (EC 2.5.1.7). Genes: murA (IPV69_05195, A0A7M2WZ04)
  phosphoenolpyruvate + UDP-N-acetyl-alpha-D-glucosamine = UDP-N-acetyl-3-O-(1-carboxyvinyl)-alpha-D-glucosamine + phosphate [RHEA:18681]
Member: UDP-N-acetylmuramate--L-alanine ligase (EC 6.3.2.8). Genes: murC (IPV69_22715, A0A7M2WU09)
  UDP-N-acetyl-alpha-D-muramate + L-alanine + ATP = UDP-N-acetyl-alpha-D-muramoyl-L-alanine + ADP + phosphate + H(+) [RHEA:23372]
Member: UDP-N-acetylmuramoyl-L-alanyl-D-glutamate--2,6-diaminopimelate ligase (EC 6.3.2.13). Genes: murE (IPV69_22740, A0A7M2WUY1)
  UDP-N-acetyl-alpha-D-muramoyl-L-alanyl-D-glutamate + meso-2,6-diaminopimelate + ATP = UDP-N-acetyl-alpha-D-muramoyl-L-alanyl-gamma-D-glutamyl-meso-2,6-diaminopimelate + ADP + phosphate + H(+) [RHEA:23676]
Member: UDP-N-acetylmuramoyl-tripeptide--D-alanyl-D-alanine ligase (EC 6.3.2.10). Genes: murF (IPV69_22735, A0A7M2WVY4)
  D-alanyl-D-alanine + UDP-N-acetyl-alpha-D-muramoyl-L-alanyl-gamma-D-glutamyl-meso-2,6-diaminopimelate + ATP = UDP-N-acetyl-alpha-D-muramoyl-L-alanyl-gamma-D-glutamyl-meso-2,6-diaminopimeloyl-D-alanyl-D-alanine + ADP + phosphate + H(+) [RHEA:28374]
Member: phospho-N-acetylmuramoyl-pentapeptide-transferase (EC 2.7.8.13). Genes: mraY (IPV69_22730, A0A7M2WWX5)
  UDP-N-acetyl-alpha-D-muramoyl-L-alanyl-gamma-D-glutamyl-meso-2,6-diaminopimeloyl-D-alanyl-D-alanine + di-trans,octa-cis-undecaprenyl phosphate = di-trans,octa-cis-undecaprenyl diphospho-N-acetyl-alpha-D-muramoyl-L-alanyl-D-glutamyl-meso-2,6-diaminopimeloyl-D-alanyl-D-alanine + UMP [RHEA:28386]
Member: undecaprenyldiphospho-muramoylpentapeptide beta-N-acetylglucosaminyltransferase (EC 2.4.1.227). Genes: murG (IPV69_22720, A0A7M2WU20)
  di-trans,octa-cis-undecaprenyl diphospho-N-acetyl-alpha-D-muramoyl-L-alanyl-D-glutamyl-meso-2,6-diaminopimeloyl-D-alanyl-D-alanine + UDP-N-acetyl-alpha-D-glucosamine = di-trans,octa-cis-undecaprenyl diphospho-[N-acetyl-alpha-D-glucosaminyl-(1->4)]-N-acetyl-alpha-D-muramoyl-L-alanyl-D-glutamyl-meso-2,6-diaminopimeloyl-D-alanyl-D-alanine + UDP + H(+) [RHEA:31227]
Other members. Genes: IPV69_21420 (A0A7M2WU16), murJ (IPV69_03525, A0A7M2X137)
